# Solute transport > carrier-mediated transport > DMT superfamily > solute transporter (NIPA)

Organism: Daucus carota
Source: MapMan bin assignment (PLAZA 5.0)

Genes assigned to this bin (7):
DCAR_006682, DCAR_014318, DCAR_029271, DCAR_025354, DCAR_007733, DCAR_010097, DCAR_026641

Identifier: 24.2.1.4
Parent bin: Solute transport > carrier-mediated transport > DMT superfamily
